1756987.3 (emmamglass/ProbioticsAndWomensHealth): D-Glutamine and D-glutamate metabolism
Organism: Peptoniphilus vaginalis
4 reactions and 6 genes.
The model file names no subsystems; reactions are grouped by the subsystem or pathway that their identifiers have in BiGG, VMH, KEGG or MetaCyc, so a group may be only a fragment of its pathway.
Identifiers like phar:NCTC13077_01288 are KEGG genes, often of other species, which seem to stand in for this genome's matching genes.

reaction | equation | compartment | EC | gene rule | PMID
Glutamate Racemase | L-Glutamate <-> D-Glutamate | cytosol | 5.1.1.3 | phar:NCTC13077_01288 or ccoh:SAMEA4530647_0266 | -
UDP-N-acetylmuramoyl-L-alanine:D-glutamate ligase(ADP-forming) | UDP-N-acetylmuramoyl-L-alanine + ATP + D-Glutamate -> UDP-N-acetylmuramoyl-L-alanyl-D-glutamate + ADP + Phosphate + H+ | cytosol | 6.3.2.9 | phar:NCTC13077_00746 | -
UDP-N-acetylmuramate:L-alanine ligase (ADP-forming) | UDP-MurNAc + ATP + L-Alanine -> UDP-N-acetylmuramoyl-L-alanine + ADP + Phosphate + H+ | cytosol | 6.3.2.8 | phar:NCTC13077_00691 | -
D-Glutamine amidohydrolase | D-Glutamine + H2O -> NH3 + D-Glutamate | cytosol | 3.5.1.2, 3.5.1.35, 3.5.1.38 | phar:NCTC13077_01579 or faa:HMPREF0389_01063 | -